UMP biosynthesis via salvage pathway in Lactobacillus ultunensis DSM 16047

Class: Pyrimidine metabolism. Proteins placed by automatic annotation (unreviewed entries).

Sub-pathway: UMP from uracil
Step 1 of 1: uracil phosphoribosyltransferase (EC 2.4.2.9). Genes: upp (HMPREF0548_0200, C2EKK4)
  UMP + diphosphate = 5-phospho-alpha-D-ribose 1-diphosphate + uracil [RHEA:13017]

Sub-pathway: UMP from uridine
Step 1 of 1: uridine/cytidine kinase (EC 2.7.1.48). Genes: udk (HMPREF0548_0605, C2ELQ9)
  cytidine + ATP = CMP + ADP + H(+) [RHEA:24674]
  uridine + ATP = UMP + ADP + H(+) [RHEA:16825]
